DNA damage response > DNA damage sensing and signalling > DNA damage checkpoint activation > ATR-ATRIP DNA damage sensor complex > kinase co-activator component ATRIP
Amborella trichopoda, MapMan bin assignment (PLAZA 5.0)

Identifier: 14.1.3.1.2
Parent bin: DNA damage response > DNA damage sensing and signalling > DNA damage checkpoint activation > ATR-ATRIP DNA damage sensor complex

Genes assigned to this bin (1):
- ATR0829G104
